Pathway: Sphingolipid metabolism - Flavobacterium sediminis
KEGG pathway fse00600
Organism: Flavobacterium sediminis (Prokaryotes > Bacteria > Bacteroidota > Flavobacterium)
The steps and any description are KEGG's general ones. This genome's genes are matched to them by orthology.
Only part of this genome's gene assignments is listed here.
Class: Metabolism > Lipid metabolism

Reactions
* 3-Dehydrosphinganine => Sphinganine. Sphinganine + NADP+ <=> 3-Dehydrosphinganine + NADPH + H+ (R02978, EC 1.1.1.102). Catalysed by 3-dehydrosphinganine reductase: DI487_00415.
